One subsystem of Caloranaerobacter_azorensis_H53214_SEED_model (LuisSoares/MMinte), a genome-scale metabolic model of Caloranaerobacter azorensis H53214: 10 reactions and 12 genes.
The model file names no subsystems; reactions are grouped by the subsystem or pathway that their identifiers have in BiGG, VMH, KEGG or MetaCyc, so a group may be only a fragment of its pathway.

1. ATP:pantothenate 4'-phosphotransferase, EC 2.7.1.33
   ATP + PAN <=> ADP + H+ + 4-phosphopantothenate  (cytosol_0)
   Genes: fig|1156417.3.peg.1008 or RefSeq.1156417.3.AZTB01000019.CDS.3605.4372.rev or RefSeq.1156417.3.AZTB01000019.CDS.3605.4372.rev

2. 4 Phosphopantothenate L cysteine ligase, EC 6.3.2.5
   CTP + L-Cysteine + 4-phosphopantothenate => PPi + CMP + 2 H+ + (R)-4'-Phosphopantothenoyl-L-cysteine  (cytosol_0)
   Genes: fig|1156417.3.peg.447

3. ATP:pantothenate 4'-phosphotransferase, EC 2.7.1.33
   ATP + N-Pantothenoylcysteine <=> ADP + H+ + (R)-4'-Phosphopantothenoyl-L-cysteine  (cytosol_0)
   Genes: RefSeq.1156417.3.AZTB01000019.CDS.3605.4372.rev

4. N-[(R)-4'-Phosphopantothenoyl]-L-cysteine carboxy-lyase, EC 4.1.1.36
   H+ + (R)-4'-Phosphopantothenoyl-L-cysteine => CO2 + Phosphopantetheine  (cytosol_0)
   Genes: (RefSeq.1156417.3.AZTB01000006.CDS.13599.14789.fwd or fig|1156417.3.peg.447) and fig|1156417.3.peg.447

5. ATP:pantetheine-4'-phosphate adenylyltransferase, EC 2.7.7.3
   ATP + Phosphopantetheine <=> PPi + Dephospho-CoA  (cytosol_0)
   Genes: RefSeq.1156417.3.AZTB01000006.CDS.34241.34720.fwd or fig|1156417.3.peg.468

6. ATP:dephospho-CoA 3'-phosphotransferase, EC 2.7.1.24
   ATP + Dephospho-CoA => ADP + CoA + H+  (cytosol_0)
   Genes: fig|1156417.3.peg.426 or RefSeq.1156417.3.AZTB01000005.CDS.53443.54066.rev

7. ATP:pantothenate 4'-phosphotransferase, EC 2.7.1.33, 2.7.1.34
   ATP + Pantetheine <=> ADP + H+ + Phosphopantetheine  (cytosol_0)
   Genes: RefSeq.1156417.3.AZTB01000019.CDS.3605.4372.rev

8. [Acyl-carrier-protein] 4'-pantetheine-phosphohydrolase, EC 3.1.4.14
   2 H+ + Phosphopantetheine + apo-ACP => H2O + ACP  (cytosol_0)
   Genes: unknown gene

9. 4 Phosphopantothenate L cysteine ligase, EC 6.3.2.5, 6.3.2.51
   ATP + L-Cysteine + 4-phosphopantothenate => PPi + AMP + 2 H+ + (R)-4'-Phosphopantothenoyl-L-cysteine  (cytosol_0)
   Genes: fig|1156417.3.peg.447

10. 5 10 Methylenetetrahydrofolate 3 methyl 2 oxobutanoate hydroxymethyltransferase, EC 2.1.2.11
   H2O + 3-Methyl-2-oxobutanoate + 5-10-Methylenetetrahydrofolate <=> Tetrahydrofolate + 2-Dehydropantoate  (cytosol_0)
   Genes: (fig|1156417.3.peg.2378 or RefSeq.1156417.3.AZTB01000121.CDS.39.875.fwd) or (RefSeq.1156417.3.AZTB01000043.CDS.9118.10653.fwd or fig|1156417.3.peg.1673)

Genes: fig|1156417.3.peg.447, fig|1156417.3.peg.426, RefSeq.1156417.3.AZTB01000005.CDS.53443.54066.rev, RefSeq.1156417.3.AZTB01000006.CDS.34241.34720.fwd, fig|1156417.3.peg.468, fig|1156417.3.peg.1008, RefSeq.1156417.3.AZTB01000019.CDS.3605.4372.rev, fig|1156417.3.peg.2378, RefSeq.1156417.3.AZTB01000121.CDS.39.875.fwd, RefSeq.1156417.3.AZTB01000043.CDS.9118.10653.fwd, fig|1156417.3.peg.1673, RefSeq.1156417.3.AZTB01000006.CDS.13599.14789.fwd

Subsystem: Pantothenate and CoA biosynthesis